Organism: Rosa chinensis

Inferred computationally, by protein orthology, from the curated rice pathway; names of forms and residue numbers follow that pathway's proteins.

Steps (the source gives no order; links and order are inferred where one step's product is used by another):

1. JAZ/MYC binds NINJA
Reaction: JAZ/MYC complex + NINJA => JAZ/MYC/NINJA complex
Takes place in: nucleoplasm
Where:
  JAZ/MYC complex = complex of Ghost homologue of JAZ, MYC like
  MYC like = any of Homologues of MYC like (OS01G0235700), LOC112175688
  Homologues of MYC like (OS01G0235700) = any of LOC112182033, LOC112172167
  NINJA = any of Homologues of NINJA (Os03g0419100), LOC112186426
  Homologues of NINJA (Os03g0419100) = any of LOC112197786, LOC112187099
  JAZ/MYC/NINJA complex = complex of JAZ/MYC complex, NINJA
Next: step 2

2. JAZ/MYC/NINJA binds TPL
Reaction: JAZ/MYC/NINJA complex + Homologues of TPL/TPR1 (Os01g0254100) => JAZ/MYC/NINJA/TPL complex
Takes place in: nucleoplasm
Where:
  Homologues of TPL/TPR1 (Os01g0254100) = any of LOC112197528, LOC112194713
  JAZ/MYC/NINJA/TPL complex = complex of JAZ/MYC/NINJA complex, Homologues of TPL/TPR1 (Os01g0254100)
Next: step 3

3. JAZ/MYC/NINJA/TPL binds HDA19
Reaction: JAZ/MYC/NINJA/TPL complex + HDA19 like => JAZ/MYC/NINJA/TPL - HDA19
Takes place in: nucleoplasm
Where:
  HDA19 like = any of LOC112170209, LOC112176328
  JAZ/MYC/NINJA/TPL - HDA19 = complex of JAZ/MYC/NINJA/TPL complex, HDA19 like
Next: step 4

4. MYC induced transcription of JA induced genes
Reaction: MYC like => MYC induced transcription
Takes place in: nucleoplasm
Negative regulators: JAZ/MYC/NINJA/TPL - HDA19

5. Jasmonate conjugation
Reaction: (-)-jasmonate + ATP + L-Ile => Jasmonyl-isoleucine + AMP + PPi
Takes place in: cytosol
Catalyst: Jasmonyl-isoleucine synthetase, ligase activity, forming carbon-nitrogen bonds (EC 6.3)
Where:
  L-Ile = L-isoleucine zwitterion
  Jasmonyl-isoleucine = (-)-Jasmonoyl-L-isoleucine
  Jasmonyl-isoleucine synthetase = any of LOC112181918, LOC112172051
Next: step 6

6. COI1 binds JA-Ile conjugate
Reaction: Homologues of Os01g0853400 [cytosol] + Jasmonyl-isoleucine [cytosol] => COI1 bound to JA-Ile [cytoplasm]
Where:
  Homologues of Os01g0853400 = any of LOC112182909, LOC112182915
  COI1 bound to JA-Ile = complex of jasmonoyl-isoleucine, Homologues of Os01g0853400
  jasmonoyl-isoleucine = (-)-Jasmonoyl-L-isoleucine

7. Transcription of OsOPR
Reaction: Homologues of OsOPR7 (Os08g0459600) => Transcription of OsOPR
Takes place in: nucleoplasm
Activated by: MYC like
Negative regulators: JAZ/MYC complex
Where:
  Homologues of OsOPR7 (Os08g0459600) = any of RchiOBHm_Chr2g0094611, LOC112186785, LOC112178863, LOC112188053, LOC112186784

8. Transcription of PDF 2.1 like
Outputs: Homologues of PDF2.1 Like (Os03g0130300)
Takes place in: nucleoplasm
Activated by: Homologues of ORA59/ERF Like (Os03g0150200)
Where:
  Homologues of PDF2.1 Like (Os03g0130300) = any of LOC112196305, LOC112199797, LOC112201028
  Homologues of ORA59/ERF Like (Os03g0150200) = any of LOC112174051, LOC112200561

9. SLR1 (Os03g0707600) [cytosol] Transcription repression by SLR1 [nucleoplasm]
Reaction: LOC112196962 [cytosol] => Transcription repression by SLR1 [nucleoplasm]

10. ORA59/ERF Like [nucleoplasm] upregulation of ERF [nucleoplasm]
Reaction: Homologues of ORA59/ERF Like (Os03g0150200) => upregulation of ERF
Takes place in: nucleoplasm

Participating genes (25): LOC112170209, LOC112172051, LOC112172167, LOC112174051, LOC112175688, LOC112176328, LOC112178863, LOC112181918, LOC112182033, LOC112182909, LOC112182915, LOC112186426, LOC112186784, LOC112186785, LOC112187099, LOC112188053, LOC112194713, LOC112196305, LOC112196962, LOC112197528, LOC112197786, LOC112199797, LOC112200561, LOC112201028, RchiOBHm_Chr2g0094611

These steps make up the pathway: Jasmonic acid signaling
Plant Reactome R-RCH-6787011

Parent pathway: Hormone signaling, transport, and metabolism